Pathway: Atrazine degradation - Mycolicibacterium smegmatis MC2 155
KEGG pathway msb00791
Organism: Mycolicibacterium smegmatis MC2 155 (Prokaryotes > Bacteria > Actinomycetota > Mycolicibacterium)
Genes are placed on KEGG's reference pathway by orthology. The organism may not use every step.
Class: Metabolism > Xenobiotics biodegradation and metabolism

## Reactions
- Urea => CO2. Urea + H2O <=> CO2 + 2 Ammonia (R00131, EC 3.5.1.5). Catalysed by urease subunit alpha: ureC (LJ00_05440), ureC (LJ00_18025); urease subunit beta: ureB (LJ00_18030); urease subunit gamma: LJ00_18035; urease subunit gamma/beta: LJ00_05435.
- Urea => Urea-1-carboxylate. ATP + Urea + HCO3- <=> ADP + Orthophosphate + Urea-1-carboxylate (R00774, EC 6.3.4.6). Catalysed by urea/guanidine carboxylase: LJ00_10890.
- Urea-1-carboxylate => CO2. Urea-1-carboxylate + H2O <=> 2 CO2 + 2 Ammonia (R00005, EC 3.5.1.54). Catalysed by allophanate hydrolase: LJ00_10895.
- Urea => HCO3-. Urea + 2 H2O <=> HCO3- + 2 Ammonia (R13420, EC 3.5.1.5). Catalysed by urease subunit alpha: ureC; urease subunit beta: ureB; urease subunit gamma: LJ00_18035; urease subunit gamma/beta: LJ00_05435.
- ATP + Guanidine + HCO3- <=> ADP + Orthophosphate + Carboxyguanidine (R13626, EC 6.3.4.26). Catalysed by urea/guanidine carboxylase: LJ00_10890.
- Carboxyguanidine + H2O <=> Urea-1-carboxylate + Ammonia (R13628, EC 3.5.1.140). Catalysed by carboxyguanidine deiminase: LJ00_10880; carboxyguanidine deiminase: LJ00_10885.
